traumatin and (Z)-3-hexen-1-yl acetate biosynthesis

Organism: Zea mays CML333
Source: MaizeGDB_E2P2_CML333 E2P2 pathway table (computationally predicted pathway/genome database)

Identifier: PWY-5410
Synonyms: 13-lipoxygenase and 13-hydroperoxide lyase pathway; 13-LOX and 13-HPL pathway
Pathway class: Fatty Acid Derivative Biosynthesis
Evidence in the reference record: experimental
References: PMID 1221977, 11828481, 7567995, 9701595

Summary (from the reference record of this pathway):
Lipoxygenases (LOX) are ubiquitous enzymes in eukaryotes. Depending on the positional specificities, they are further classified as 9-LOX and 13-LOX, converting poly unsaturated fatty acids to 9-hydroperoxides and 13-hydroperoxides, respectively. In plants, most reported LOXs are 13-LOXs, which is important in the biosynthesis of the plant hormone jasmonic acid (jasmonic acid biosynthesis). The hydroperoxide intermediates can be converted to aldehydes and oxoacids by hydroperoxide lyases (HPL). HPLs are divided into two groups, 9-HPL and 13-HPL, depending on their substrate preferences, either being 9-hydroperoxides, or 13-hydroperoxides. 13-HPL activity has been detected in many plants. It leads to the biosynthesis of the regulatory molecule traumatin (12-oxo-trans-10-dodecenoate). In addition, the aldehydes and alcohols produced by 13-HPL give the flavors and tastes to plants, such as the cucumber odor.

Steps:
1. dioxygen + α-linolenate => 13(S)-HPOTE (EC 1.13.11.12; RXN-1321)
   enzyme: linoleate 13S-lipoxygenase, encoded by Zm00026ab006140, Zm00026ab034640, Zm00026ab067800, Zm00026ab081700, Zm00026ab208390, Zm00026ab238990, Zm00026ab426380
2. 13(S)-HPOTE => (9Z)-12-oxo-dodec-9-enoate + (Z)-3-hexanal (EC 4.2.1.M19, 4.2.1.M17; RXN-1345)
   no enzyme is linked to this step in the database
3. (Z)-3-hexanal => (E)-2-hexenal (RXN-1346; spontaneous)
4. (E)-2-hexenal + NADPH + H+ => (E)-2-hexenol + NADP+ (EC 1.1.1.2; RXN-12299)
   no enzyme is linked to this step in the database
5. (Z)-3-hexanal + NADH + H+ => (Z)-hex-3-en-ol + NAD+ (RXN-1347)
   no enzyme is linked to this step in the database
   follows step 2
6. acetyl-CoA + (Z)-hex-3-en-ol => (3Z)-hex-3-en-1-yl acetate + coenzyme A (EC 2.3.1.195; RXN-11852)
   no enzyme is linked to this step in the database
7. linoleate + dioxygen => (13S)-HPODE (EC 1.13.11.12; LIPOXYGENASE-RXN)
   enzyme: linoleate 13S-lipoxygenase, encoded by Zm00026ab006140, Zm00026ab034640, Zm00026ab067800, Zm00026ab081700, Zm00026ab208390, Zm00026ab238990, Zm00026ab426380
8. (13S)-HPODE => (9Z)-12-oxo-dodec-9-enoate + 1-hexanal (EC 4.2.1.M19, 4.2.1.M17; HYDROHEX-RXN)
   no enzyme is linked to this step in the database
9. (9Z)-12-oxo-dodec-9-enoate => traumatin (RXN-1349)
   no enzyme is linked to this step in the database
   follows step 2

Genes (7): Zm00026ab006140, Zm00026ab034640, Zm00026ab067800, Zm00026ab081700, Zm00026ab208390, Zm00026ab238990, Zm00026ab426380
